One subsystem of EMBL GEMs Flavobacterium daejeonense DSM 17708, a genome-scale metabolic model of Flavobacterium daejeonense DSM 17708: 11 reactions and 11 genes.
The model file names no subsystems; reactions are grouped by the subsystem or pathway that their identifiers have in BiGG, VMH, KEGG or MetaCyc, so a group may be only a fragment of its pathway.

1. Glucose dehydrogenase (ubiquinone-8 as acceptor) (periplasm)
   Ubiquinone-8 [cytosol] + D-Glucose [periplasm] + H2O [periplasm] → Ubiquinol-8 [cytosol] + D-Gluconate [periplasm] + H+ [periplasm]
   Genes: WP_026712880.1

2. L-Lactate dehydrogenase (ubiquinone), EC 1.1.2.3
   L-Lactate + Ubiquinone-8 → Pyruvate + Ubiquinol-8  (cytosol)
   Genes: WP_026714873.1 and WP_026714875.1 and WP_035141720.1

3. L-Lactate dehydrogenase (menaquinone), EC 1.1.2.3
   L-Lactate + Menaquinone 8 → Menaquinol 8 + Pyruvate  (cytosol)
   Genes: WP_026714873.1 and WP_026714875.1 and WP_035141720.1

4. NADH dehydrogenase (menaquinone-8 & 0 protons)
   H+ + Menaquinone 8 + Nicotinamide adenine dinucleotide - reduced → Menaquinol 8 + Nicotinamide adenine dinucleotide  (cytosol)
   Genes: WP_026713646.1

5. NADH dehydrogenase (ubiquinone-8 )
   H+ + Nicotinamide adenine dinucleotide - reduced + Ubiquinone-8 → Nicotinamide adenine dinucleotide + Ubiquinol-8  (cytosol)
   Genes: WP_026713646.1

6. NADPH Quinone Reductase (Ubiquinone-8)
   H+ + Nicotinamide adenine dinucleotide phosphate - reduced + Ubiquinone-8 → Nicotinamide adenine dinucleotide phosphate + Ubiquinol-8  (cytosol)
   Genes: WP_026715176.1

7. NADPH Quinone Reductase (Menaquinone-8)
   H+ + Menaquinone 8 + Nicotinamide adenine dinucleotide phosphate - reduced → Menaquinol 8 + Nicotinamide adenine dinucleotide phosphate  (cytosol)
   Genes: WP_026715176.1

8. Thioredoxin reductase (NADPH), EC 1.8.1.9
   H+ + Nicotinamide adenine dinucleotide phosphate - reduced + Oxidized thioredoxin → Nicotinamide adenine dinucleotide phosphate + Reduced thioredoxin  (cytosol)
   Genes: WP_026712617.1 or WP_026713533.1 or WP_026715056.1 or WP_026715306.1 or (WP_026712447.1 and WP_026715306.1) or (WP_026712617.1 and WP_026715306.1)

9. NADH dehydrogenase (demethylmenaquinone-8 & 0 protons)
   2-Demethylmenaquinone 8 + H+ + Nicotinamide adenine dinucleotide - reduced → 2-Demethylmenaquinol 8 + Nicotinamide adenine dinucleotide  (cytosol)
   Genes: WP_026713646.1

10. Trimethylamine N-oxide reductase (demethylmenaquinol 8)
   2-Demethylmenaquinol 8 [cytosol] + H+ [extracellular space] + Trimethylamine N-oxide [extracellular space] → 2-Demethylmenaquinone 8 [cytosol] + H2O [extracellular space] + Trimethylamine [extracellular space]

11. NADPH Quinone Reductase (2-Demethylmenaquinone-8)
   2-Demethylmenaquinone 8 + H+ + Nicotinamide adenine dinucleotide phosphate - reduced → 2-Demethylmenaquinol 8 + Nicotinamide adenine dinucleotide phosphate  (cytosol)
   Genes: WP_026715176.1

Genes: WP_026712880.1, WP_026714873.1, WP_026714875.1, WP_035141720.1, WP_026713646.1, WP_026715176.1, WP_026712617.1, WP_026713533.1, WP_026715056.1, WP_026715306.1, WP_026712447.1

Subsystem: Oxidative Phosphorylation